# Fructose and mannose metabolism - Crassaminicella profunda
KEGG pathway cprf00051
Organism: Crassaminicella profunda (Prokaryotes > Bacteria > Clostridia > Crassaminicella)
Genes are placed on KEGG's reference pathway by orthology. The organism may not use every step.
Class: Metabolism > Carbohydrate metabolism

[GDP-Man biosynthesis, Fru-6P => GDP-Man (module M01000, complete in this genome)]
(1) D-Fructose 6-phosphate <=> D-Mannose 6-phosphate. D-Mannose 6-phosphate <=> D-Fructose 6-phosphate (R00772, EC 5.3.1.8). Catalysed by mannose-6-phosphate isomerase: K7H06_02125.
(2) D-Mannose 6-phosphate <=> D-Mannose 1-phosphate (R01818, EC 5.4.2.8). Catalysed by mannose-1-phosphate guanylyltransferase / phosphomannomutase: K7H06_01885.
(3) D-Mannose 1-phosphate => GDP-mannose. GTP + D-Mannose 1-phosphate <=> Diphosphate + GDP-mannose (R00885, EC 2.7.7.13). Catalysed by mannose-1-phosphate guanylyltransferase / phosphomannomutase: K7H06_01885.

[Further reactions]
  D-Fructose 6-phosphate => D-Fructose 1,6-bisphosphate. ATP + D-Fructose 6-phosphate <=> ADP + D-Fructose 1,6-bisphosphate (R00756, EC 2.7.1.11). Catalysed by 6-phosphofructokinase 1: pfkA (K7H06_02000), pfkA (K7H06_02095), pfkA (K7H06_03255).
  D-Fructose 1,6-bisphosphate => D-Fructose 6-phosphate. D-Fructose 1,6-bisphosphate + H2O <=> D-Fructose 6-phosphate + Orthophosphate (R00762, EC 3.1.3.11). Catalysed by fructose-1,6-bisphosphatase II: glpX (K7H06_00160), glpX (K7H06_00165).
  D-Fructose 1,6-bisphosphate <=> D-Glyceraldehyde 3-phosphate. D-Fructose 1,6-bisphosphate <=> Glycerone phosphate + D-Glyceraldehyde 3-phosphate (R01068, EC 4.1.2.13). Catalysed by fructose-bisphosphate aldolase, class II: K7H06_01035, K7H06_01070, K7H06_01995, K7H06_02090, K7H06_03310, fba (K7H06_11350).
  D-Glyceraldehyde 3-phosphate <=> Glycerone phosphate (R01015, EC 5.3.1.1). Catalysed by triosephosphate isomerase (TIM): tpiA (K7H06_10560).
  D-Fructose 1-phosphate <=> Glycerone phosphate + D-Glyceraldehyde (R02568, EC 4.1.2.13). Catalysed by fructose-bisphosphate aldolase, class II: K7H06_01035, K7H06_01070, K7H06_01995, K7H06_02090, K7H06_03310, fba.
  D-Fructose 1-phosphate => D-Fructose 1,6-bisphosphate. ATP + D-Fructose 1-phosphate <=> ADP + D-Fructose 1,6-bisphosphate (R13203, EC 2.7.1.56). Catalysed by 1-phosphofructokinase: pfkB (K7H06_05635).
  D-Fructose => D-Fructose 1-phosphate. Protein N(pi)-phospho-L-histidine + D-Fructose <=> Protein histidine + D-Fructose 1-phosphate (R03232, EC 2.7.1.202). Catalysed by fructose PTS system EIIA component: K7H06_02100.
  alpha-D-Glucose <=> D-Fructose (R00878, EC 5.3.1.5). Catalysed by xylose isomerase: xylA (K7H06_15635).
  L-Fuculose 1-phosphate => (S)-Lactaldehyde + Glycerone phosphate. L-Fuculose 1-phosphate <=> Glycerone phosphate + (S)-Lactaldehyde (R02262, EC 4.1.2.17). Catalysed by L-fuculose-phosphate aldolase: K7H06_19860.
  D-Allose 6-phosphate <=> D-Allulose 6-phosphate (R09030, EC 5.3.1.6). Catalysed by ribose 5-phosphate isomerase B: rpiB (K7H06_00215).

[Modules complete in this genome]
  GDP-Man biosynthesis, Fru-6P => GDP-Man (M01000)
